A KEGG organism pathway
Organism: Cohnella abietis (Prokaryotes > Bacteria > Bacilli > Cohnella)
Derived from the reference map by orthology, which does not show that the pathway is active here.

Reaction sequence 1:
(1) Acetyl-CoA + Oxaloacetate <=> Citrate. Citrate + CoA <=> Acetyl-CoA + H2O + Oxaloacetate (R00351, EC 2.3.3.5). Catalysed by 2-methylcitrate synthase: citZ (KCTCHS21_43810).
(2) Citrate <=> Isocitrate. Citrate <=> cis-Aconitate + H2O (R01325, EC 4.2.1.3). Catalysed by aconitate hydratase A / 2-methylisocitrate dehydratase: citB (KCTCHS21_51450). Then: Isocitrate <=> cis-Aconitate + H2O (R01900, EC 4.2.1.3). Catalysed by aconitate hydratase A / 2-methylisocitrate dehydratase: citB. Alternatively: Citrate <=> Isocitrate (R01324, EC 4.2.1.3). Catalysed by aconitate hydratase A / 2-methylisocitrate dehydratase: citB.
(3) Isocitrate => 2-Oxoglutarate. Isocitrate + NADP+ <=> Oxalosuccinate + NADPH + H+ (R01899, EC 1.1.1.42). Catalysed by isocitrate dehydrogenase: icd (KCTCHS21_43800). Then: Oxalosuccinate <=> 2-Oxoglutarate + CO2 (R00268, EC 1.1.1.42). Catalysed by isocitrate dehydrogenase: icd. Alternatively: Isocitrate + NADP+ <=> 2-Oxoglutarate + CO2 + NADPH + H+ (R00267, EC 1.1.1.42). Catalysed by isocitrate dehydrogenase: icd.
(4) 2-Oxoglutarate + Enzyme N6-(lipoyl)lysine => [Dihydrolipoyllysine-residue succinyltransferase] S-succinyldihydrolipoyllysine. 2-Oxoglutarate + Thiamin diphosphate <=> 3-Carboxy-1-hydroxypropyl-ThPP + CO2 (R00621, EC 1.2.4.2). Catalysed by 2-oxoglutarate dehydrogenase E1 component: odhA (KCTCHS21_47900). Then: 3-Carboxy-1-hydroxypropyl-ThPP + Enzyme N6-(lipoyl)lysine <=> [Dihydrolipoyllysine-residue succinyltransferase] S-succinyldihydrolipoyllysine + Thiamin diphosphate (R03316, EC 1.2.4.2). Catalysed by 2-oxoglutarate dehydrogenase E1 component: odhA. Alternatively: 2-Oxoglutarate + Enzyme N6-(lipoyl)lysine <=> [Dihydrolipoyllysine-residue succinyltransferase] S-succinyldihydrolipoyllysine + CO2 (R01700, EC 1.2.4.2). Catalysed by 2-oxoglutarate dehydrogenase E1 component: odhA.
(5) [Dihydrolipoyllysine-residue succinyltransferase] S-succinyldihydrolipoyllysine <=> Succinyl-CoA + Enzyme N6-(dihydrolipoyl)lysine. Succinyl-CoA + Enzyme N6-(dihydrolipoyl)lysine <=> CoA + [Dihydrolipoyllysine-residue succinyltransferase] S-succinyldihydrolipoyllysine (R02570, EC 2.3.1.61). Catalysed by 2-oxoglutarate dehydrogenase E2 component (dihydrolipoamide succinyltransferase): odhB (KCTCHS21_47910).
(6) Enzyme N6-(dihydrolipoyl)lysine <=> Enzyme N6-(lipoyl)lysine. Enzyme N6-(dihydrolipoyl)lysine + NAD+ <=> Enzyme N6-(lipoyl)lysine + NADH + H+ (R07618, EC 1.8.1.4). Catalysed by dihydrolipoyl dehydrogenase: bfmBC (KCTCHS21_25030), pdhD (KCTCHS21_30850).
* Alternative to steps 4-5: 2-Oxoglutarate <=> Succinyl-CoA. 2 Reduced ferredoxin + Succinyl-CoA + CO2 + 2 H+ <=> 2 Oxidized ferredoxin + 2-Oxoglutarate + CoA (R01197, EC 1.2.7.11, 1.2.7.3). Catalysed by 2-oxoglutarate/2-oxoacid ferredoxin oxidoreductase subunit alpha: porA (KCTCHS21_37510); 2-oxoglutarate/2-oxoacid ferredoxin oxidoreductase subunit beta: KCTCHS21_37500.
(7) Succinyl-CoA <=> Succinate. ATP + Succinate + CoA <=> ADP + Orthophosphate + Succinyl-CoA (R00405, EC 6.2.1.5). Catalysed by succinyl-CoA synthetase alpha subunit: sucD (KCTCHS21_38510); succinyl-CoA synthetase beta subunit: sucC (KCTCHS21_38520).
(8) Succinate <=> Fumarate. Quinone + Succinate <=> Hydroquinone + Fumarate (R02164, EC 1.3.5.1). Catalysed by succinate dehydrogenase flavoprotein subunit: sdhA (KCTCHS21_44640); succinate dehydrogenase iron-sulfur subunit: sdhB (KCTCHS21_44630); succinate dehydrogenase cytochrome b subunit: sdhC (KCTCHS21_44650).
(9) Fumarate <=> (S)-Malate. (S)-Malate <=> Fumarate + H2O (R01082, EC 4.2.1.2). Catalysed by fumarate hydratase, class I: fumA (KCTCHS21_43750); fumarate hydratase, class II: fumC (KCTCHS21_31790).
(10) (S)-Malate => Oxaloacetate. (S)-Malate + NAD+ <=> Oxaloacetate + NADH + H+ (R00342, EC 1.1.1.37). Catalysed by malate dehydrogenase: mdh (KCTCHS21_43790). Alternatively: (S)-Malate + Quinone <=> Oxaloacetate + Hydroquinone (R00361, EC 1.1.5.4). Catalysed by malate dehydrogenase (quinone): mqo (KCTCHS21_59650).

Reaction sequence 2:
(1) Pyruvate + Thiamin diphosphate => 2-(alpha-Hydroxyethyl)thiamine diphosphate. Pyruvate + Thiamin diphosphate <=> 2-(alpha-Hydroxyethyl)thiamine diphosphate + CO2 (R00014, EC 1.2.4.1). Catalysed by pyruvate dehydrogenase E1 component subunit alpha: pdhA (KCTCHS21_30820); pyruvate dehydrogenase E1 component subunit beta: KCTCHS21_30830.
(2) 2-(alpha-Hydroxyethyl)thiamine diphosphate + Enzyme N6-(lipoyl)lysine <=> [Dihydrolipoyllysine-residue acetyltransferase] S-acetyldihydrolipoyllysine + Thiamin diphosphate (R03270, EC 1.2.4.1). Catalysed by pyruvate dehydrogenase E1 component subunit alpha: pdhA; pyruvate dehydrogenase E1 component subunit beta: KCTCHS21_30830.
(3) [Dihydrolipoyllysine-residue acetyltransferase] S-acetyldihydrolipoyllysine <=> Acetyl-CoA + Enzyme N6-(dihydrolipoyl)lysine. Acetyl-CoA + Enzyme N6-(dihydrolipoyl)lysine <=> CoA + [Dihydrolipoyllysine-residue acetyltransferase] S-acetyldihydrolipoyllysine (R02569, EC 2.3.1.12). Catalysed by pyruvate dehydrogenase E2 component (dihydrolipoyllysine-residue acetyltransferase): pdhC (KCTCHS21_30840).
* Alternative to steps 1-3: Pyruvate => Acetyl-CoA. Pyruvate + CoA + NAD+ <=> Acetyl-CoA + CO2 + NADH + H+ (R00209, EC 1.2.1.104). Catalysed by pyruvate dehydrogenase E1 component subunit alpha: pdhA; pyruvate dehydrogenase E1 component subunit beta: KCTCHS21_30830; dihydrolipoyl dehydrogenase: bfmBC, pdhD; pyruvate dehydrogenase E2 component (dihydrolipoyllysine-residue acetyltransferase): pdhC. Alternatively: 2 Reduced ferredoxin + Acetyl-CoA + CO2 + 2 H+ <=> 2 Oxidized ferredoxin + Pyruvate + CoA (R01196, EC 1.2.7.1, 1.2.7.11). Catalysed by pyruvate ferredoxin oxidoreductase alpha subunit: KCTCHS21_30990; pyruvate ferredoxin oxidoreductase gamma subunit: KCTCHS21_30980; 2-oxoglutarate/2-oxoacid ferredoxin oxidoreductase subunit alpha: porA; 2-oxoglutarate/2-oxoacid ferredoxin oxidoreductase subunit beta: KCTCHS21_37500.
(4) Enzyme N6-(dihydrolipoyl)lysine <=> Enzyme N6-(lipoyl)lysine. Reaction R07618 (bfmBC, pdhD), as in step 6 of reaction sequence 1.

The pathway described above: Citrate cycle (TCA cycle) - Cohnella abietis
KEGG pathway cohn00020
Class: Metabolism > Carbohydrate metabolism

Modules complete in this genome:
* Citrate cycle, first carbon oxidation, oxaloacetate => 2-oxoglutarate (M00010)
* Citrate cycle, second carbon oxidation, 2-oxoglutarate => oxaloacetate (M00011)
* Citrate cycle (TCA cycle, Krebs cycle) (M00009)
* Pyruvate oxidation, pyruvate => acetyl-CoA (M00307)
